# Protein export - Oceanicaulis alexandrii
KEGG pathway oax03060
Organism: Oceanicaulis alexandrii (Prokaryotes > Bacteria > Alphaproteobacteria > Oceanicaulis)
Projected from a reference pathway through KEGG orthologs, so not all of it need apply to this organism.
Only part of this genome's gene assignments is listed here.
Class: Genetic Information Processing > Folding, sorting and degradation

The protein export is the active transport of proteins from the cytoplasm to the exterior of the cell, or to the periplasmic compartment in Gram-negative bacteria. The sec dependent pathway is the general protein export system that transports newly synthesized proteins into or across the cell membrane. The translocation channel is formed from a conserved trimeric membrane protein complex, called the Sec61/SecY complex. The twin-arginine translocation (Tat) pathway is another protein transport system that transports folded proteins in bacteria, archaea, and chloroplasts. Many Tat systems comprise three functionally different membrane proteins, TatA, TatB, and TatC, but TatA and TatE seem to have overlapping functions, with TatA having by far the more important role.

## Genes
* ffs (ABWI01_05665): signal recognition particle 4.5S RNA [K01983]
* secA (ABWI01_11730): (GenBank) preprotein translocase subunit SecA [K03070; EC 7.4.2.8]
* secB (ABWI01_08975): preprotein translocase subunit SecB [K03071]
* secF (ABWI01_14055): preprotein translocase subunit SecF [K03074]
* secG (ABWI01_01045): preprotein translocase subunit SecG [K03075]
* secY (ABWI01_00115): preprotein translocase subunit SecY [K03076]
* lepB (ABWI01_04420): (GenBank) signal peptidase I [K03100; EC 3.4.21.89]
* lspA (ABWI01_05080): (GenBank) signal peptidase II [K03101; EC 3.4.23.36]
* ffh (ABWI01_09565): (GenBank) signal recognition particle protein [K03106; EC 3.6.5.4]
* ftsY (ABWI01_09195): fused signal recognition particle receptor [K03110]
* tatB (ABWI01_14010): sec-independent protein translocase protein TatB [K03117]
* tatC (ABWI01_14015): sec-independent protein translocase protein TatC [K03118]
* yajC (ABWI01_14045): preprotein translocase subunit YajC [K03210]
* yidC (ABWI01_06010): YidC/Oxa1 family membrane protein insertase [K03217]
